Pathway: Steroid degradation - Microbacterium sp. No. 7
KEGG pathway mio00984
Organism: Microbacterium sp. No. 7 (Prokaryotes > Bacteria > Actinomycetota > Microbacterium)
The steps and any description are KEGG's general ones. This genome's genes are matched to them by orthology.
Class: Metabolism > Xenobiotics biodegradation and metabolism

[Reactions]
- 3-Hydroxy-5,9,17-trioxo-4,5:9,10-disecoandrosta-1(10),2-dien-4-oate => 3-[(3aS,4S,7aS)-7a-Methyl-1,5-dioxo-octahydro-1H-inden-4-yl]propanoate. 3-Hydroxy-5,9,17-trioxo-4,5:9,10-disecoandrosta-1(10),2-dien-4-oate + H2O <=> 3-[(3aS,4S,7aS)-7a-Methyl-1,5-dioxo-octahydro-1H-inden-4-yl]propanoate + (2Z,4Z)-2-Hydroxyhexa-2,4-dienoate (R09883, EC 3.7.1.17). Catalysed by 4,5:9,10-diseco-3-hydroxy-5,9,17-trioxoandrosta-1(10),2-diene-4-oate hydrolase: AOA12_18570.
- 3-[(3aS,4S,5R,7aS)-5-Hydroxy-7a-methyl-1-oxooctahydro-1H-inden-4-yl]-3-oxopropanoyl-CoA => Acetyl-CoA + (3aS,4S,5R,7aS)-5-Hydroxy-7a-methyl-1-oxooctahydro-1H-indene-4-carboxyl-CoA. 3-[(3aS,4S,5R,7aS)-5-Hydroxy-7a-methyl-1-oxooctahydro-1H-inden-4-yl]-3-oxopropanoyl-CoA + CoA <=> (3aS,4S,5R,7aS)-5-Hydroxy-7a-methyl-1-oxooctahydro-1H-indene-4-carboxyl-CoA + Acetyl-CoA (R13479, EC 2.3.1.16). Catalysed by acetyl-CoA acyltransferase: AOA12_02360, AOA12_11130, AOA12_12550.
- 9-Carboxy-6-methyl-3,7-dioxononanoyl-CoA => Acetyl-CoA + 7-Carboxy-4-methyl-5-oxoheptanoyl-CoA. 9-Carboxy-6-methyl-3,7-dioxononanoyl-CoA + CoA <=> 7-Carboxy-4-methyl-5-oxoheptanoyl-CoA + Acetyl-CoA (R13483, EC 2.3.1.16). Catalysed by acetyl-CoA acyltransferase: AOA12_02360, AOA12_11130, AOA12_12550.
- (25R)-3-Oxocholest-4-en-26-oyl-CoA <=> (25S)-3-Oxocholest-4-en-26-oyl-CoA (R13462, EC 5.1.99.4). Catalysed by alpha-methylacyl-CoA racemase: AOA12_04830, AOA12_04990, AOA12_17675, AOA12_17915.
- 3,24-Dioxocholest-4-en-26-oyl-CoA => Propanoyl-CoA + 3-Oxochol-4-en-24-oyl-CoA. 3,24-Dioxocholest-4-en-26-oyl-CoA + CoA <=> 3-Oxochol-4-en-24-oyl-CoA + Propanoyl-CoA (R13467, EC 2.3.1.16). Catalysed by acetyl-CoA acyltransferase: AOA12_02360, AOA12_11130, AOA12_12550.
- 3,22-Dioxochol-4-en-24-oyl-CoA => Acetyl-CoA + 3-Oxopregnene-20-carboxyl-CoA. 3,22-Dioxochol-4-en-24-oyl-CoA + CoA <=> 3-Oxopregnene-20-carboxyl-CoA + Acetyl-CoA (R13471, EC 2.3.1.16). Catalysed by acetyl-CoA acyltransferase: AOA12_02360, AOA12_11130, AOA12_12550.
